# External stimuli response > temperature

Organism: Phyllostachys edulis
Source: MapMan bin assignment (PLAZA 5.0)

External stimuli response > temperature > sensing and signalling (5):
PH02Gene37618, PH02Gene07783, PH02Gene38722, PH02Gene12845, PH02Gene21677

External stimuli response > temperature > heat response (7):
PH02Gene08915 PH02Gene04798 PH02Gene30733 PH02Gene15117 PH02Gene34527 PH02Gene13772 PH02Gene20837

External stimuli response > temperature > cold response (37):
PH02Gene02259, PH02Gene02260, PH02Gene03632, PH02Gene05620, PH02Gene06616, PH02Gene07293, PH02Gene09074, PH02Gene09776, PH02Gene10191, PH02Gene12072, PH02Gene13730, PH02Gene14560, PH02Gene16579, PH02Gene18352, PH02Gene21995, PH02Gene22125, PH02Gene23859, PH02Gene25161, PH02Gene26156, PH02Gene26537, PH02Gene26657, PH02Gene28316, PH02Gene28317, PH02Gene28319, PH02Gene31262,
PH02Gene32310, PH02Gene33863, PH02Gene37105, PH02Gene38118, PH02Gene38269, PH02Gene40730, PH02Gene43414, PH02Gene46211, PH02Gene49332, PH02Gene50041, PH02Gene50547, PH02Gene51515

Identifier: 26.4
Parent bin: External stimuli response
Child terms with annotated genes: External stimuli response > temperature > sensing and signalling (5); External stimuli response > temperature > heat response (7); External stimuli response > temperature > cold response (37)
